(S)-3-hydroxy-3-methylglutaryl-CoA degradation in Lepidothrix coronata

Class: Metabolic intermediate metabolism. Proteins placed by automatic annotation (unreviewed entries).

Sub-pathway: acetoacetate from (S)-3-hydroxy-3-methylglutaryl-CoA
Step 1 of 1: hydroxymethylglutaryl-CoA lyase (EC 4.1.3.4). Genes: HMGCLL1 (A0A6J0H6X1), HMGCL (A0A6J0J1C1)
  (3S)-3-hydroxy-3-methylglutaryl-CoA = acetoacetate + acetyl-CoA [RHEA:24404]
